EMBL GEMs Sphingomonas laterariae LNB2: Galactose metabolism
Organism: Sphingomonas laterariae LNB2
3 reactions.
The model file names no subsystems; reactions are grouped by the subsystem or pathway that their identifiers have in BiGG, VMH, KEGG or MetaCyc, so a group may be only a fragment of its pathway.

1. Galactose 1 phosphate uridylyltransferase (GALT), EC 2.7.7.64
   Alpha-D-Galactose 1-phosphate + H+ + UTP <-> Diphosphate + UDPgalactose  (cytosol)

2. Beta-glucuronidase (tryptophanyl) (GLCAASE3)
   H2O + Tryptophanyl-beta-D-glucuronide -> D-Glucuronate + H+ + L-Tryptophan  (cytosol)

3. Glucuronosyltransferase (tryptophanyl) (GLCURT)
   L-Tryptophan + UDP-D-glucuronate <-> UDP + Tryptophanyl-beta-D-glucuronide  (cytosol)